Flagellar assembly - Paracoccus aerodenitrificans
KEGG pathway paez02040
Organism: Paracoccus aerodenitrificans (Prokaryotes > Bacteria > Alphaproteobacteria > Paracoccus)
Projected from a reference pathway through KEGG orthologs, so not all of it need apply to this organism.
Class: Cellular Processes > Cell motility

[Genes]
PAE61_13045: flagellar hook-basal body complex protein FliE [K02408]
fliF (PAE61_16735): flagellar basal-body MS-ring/collar protein FliF [K02409]
PAE61_13485: flagellar motor switch protein FliG [K02410]
PAE61_13060: FliI/YscN family ATPase [K02412; EC 7.4.2.8]
PAE61_13015: hypothetical protein [K02415]
PAE61_16740: flagellar basal body-associated FliL family protein [K02415]
PAE61_01615: FliM/FliN family flagellar motor C-terminal domain-containing protein [K02416]
PAE61_16725: FliM/FliN family flagellar motor switch protein [K02417]
fliP (PAE61_16720): flagellar type III secretion system pore protein FliP [K02419]
PAE61_13040: flagellar biosynthetic protein FliQ [K02420]
PAE61_16770: flagellar biosynthetic protein FliR [K02421]
PAE61_16765: FHIPEP family type III secretion protein [K02400]
PAE61_16775: flagellar type III secretion system protein FlhB [K02401]
flgA (PAE61_13025): flagellar basal body P-ring formation chaperone FlgA [K02386]
PAE61_13055: FlgB family protein [K02387]
flgC (PAE61_13050): flagellar basal body rod protein FlgC [K02388]
PAE61_13855: hypothetical protein [K02389]
PAE61_16320: flagellar hook-basal body complex protein [K02390]
PAE61_13035: flagellar hook-basal body complex protein [K02391]
flgG (PAE61_13030): flagellar basal-body rod protein FlgG [K02392]
flgH (PAE61_13020): flagellar basal body L-ring protein FlgH [K02393]
PAE61_16335: flagellar basal body P-ring protein FlgI [K02394]
flgK (PAE61_16325): flagellar hook-associated protein FlgK [K02396]
PAE61_16330: flagellin [K02397]
PAE61_02275: flagellin [K02406]
motA (PAE61_16755): flagellar motor stator protein MotA [K02556]
PAE61_16315: OmpA family protein [K02557]
rpoD (PAE61_06905): RNA polymerase sigma factor RpoD [K03086]
